GMP biosynthesis via salvage pathway in Aurantimonas aggregata

Class: Purine metabolism. Proteins placed by automatic annotation (unreviewed entries).

Sub-pathway: GMP from guanine
Step 1 of 1: hypoxanthine phosphoribosyltransferase (EC 2.4.2.8); xanthine phosphoribosyltransferase (EC 2.4.2.22). Genes: gpt (GTW51_22895, A0A6L9MP68)
  IMP + diphosphate = hypoxanthine + 5-phospho-alpha-D-ribose 1-diphosphate [RHEA:17973]
  GMP + diphosphate = guanine + 5-phospho-alpha-D-ribose 1-diphosphate [RHEA:25424]
  XMP + diphosphate = xanthine + 5-phospho-alpha-D-ribose 1-diphosphate [RHEA:10800]
